D-ribose degradation in Komagataeibacter swingsii

Class: Carbohydrate metabolism. Proteins placed by automatic annotation (unreviewed entries).

Sub-pathway: D-ribose 5-phosphate from beta-D-ribopyranose
Step 2 of 2: ribokinase (EC 2.7.1.15). Genes: rbsK (CFR76_11670, A0A2V4QZV1)
  D-ribose + ATP = D-ribose 5-phosphate + ADP + H(+) [RHEA:13697]
